Glutathione biosynthesis in Aspergillus eucalypticola CBS 122712

Class: Sulfur metabolism. Proteins placed by automatic annotation (unreviewed entries).

Sub-pathway: glutathione from L-cysteine and L-glutamate
Step 1 of 2: glutamate--cysteine ligase (EC 6.3.2.2). Genes: BO83DRAFT_439873 (A0A317UY14), BO83DRAFT_99193 (A0A317V5B9)
  L-cysteine + L-glutamate + ATP = gamma-L-glutamyl-L-cysteine + ADP + phosphate + H(+) [RHEA:13285]
Step 2 of 2: glutathione synthase (EC 6.3.2.3). Genes: BO83DRAFT_377963 (A0A317VPF6), BO83DRAFT_405081 (A0A317WD65)
  gamma-L-glutamyl-L-cysteine + glycine + ATP = glutathione + ADP + phosphate + H(+) [RHEA:13557]

Not placed at a step:
Other members. Genes: BO83DRAFT_336588 (A0A317VMR1)
